L-valine biosynthesis in Salinicoccus kekensis

Class: Amino-acid biosynthesis. Proteins placed by automatic annotation (unreviewed entries).

Sub-pathway: L-valine from pyruvate
Step 1 of 4: acetolactate synthase (EC 2.2.1.6). Genes: SAMN05878391_0127 (A0A285U7T4), SAMN05878391_0128 (A0A285UC65)
  2 pyruvate + H(+) = (2S)-2-acetolactate + CO2 [RHEA:25249]
Step 2 of 4: ketol-acid reductoisomerase (NADP(+)) (EC 1.1.1.86); ketol-acid reductoisomerase [NAD(P)(+)] (EC 1.1.1.383). Genes: ilvC (SAMN05878391_0129, A0A285U846)
  (2R)-2,3-dihydroxy-3-methylbutanoate + NADP(+) = (2S)-2-acetolactate + NADPH + H(+) [RHEA:22068]
  (2R,3R)-2,3-dihydroxy-3-methylpentanoate + NADP(+) = (S)-2-ethyl-2-hydroxy-3-oxobutanoate + NADPH + H(+) [RHEA:13493]
Step 3 of 4: dihydroxy-acid dehydratase (EC 4.2.1.9). Genes: ilvD (SAMN05878391_0126, A0A285UBE8)
  (2R,3R)-2,3-dihydroxy-3-methylpentanoate = (S)-3-methyl-2-oxopentanoate + H2O [RHEA:27694]
  (2R)-2,3-dihydroxy-3-methylbutanoate = 3-methyl-2-oxobutanoate + H2O [RHEA:24809]
Step 4 of 4: branched-chain-amino-acid transaminase (EC 2.6.1.42). Genes: SAMN05878391_1785 (A0A285ULY3)
  L-leucine + 2-oxoglutarate = 4-methyl-2-oxopentanoate + L-glutamate [RHEA:18321]
  L-isoleucine + 2-oxoglutarate = (S)-3-methyl-2-oxopentanoate + L-glutamate [RHEA:24801]
  L-valine + 2-oxoglutarate = 3-methyl-2-oxobutanoate + L-glutamate [RHEA:24813]
